Peptide metabolism in Clostridium niameyense DSM 100441
Subsystem of AGORA2 Clostridium niameyense DSM 100441, a genome-scale metabolic model of Clostridium niameyense DSM 100441, version 2.01. It holds 18 reactions and 5 genes.

1. Hydrolysis of L-alanyl-L-aspartate, EC 3.4.11.23
   L-alanyl-L-aspartate + H2O <-> L-alanine + L-aspartate  (cytosol)
   Genes: BN1711_RS01280 or (BN1711_RS03900 or BN1711_RS10890 or BN1711_RS10570) or BN1711_RS01400 or BN1711_RS01400

2. Hydrolysis of L-alanyl-L-glutamine, EC 3.4.11.23
   L-alanyl-L-glutamine + H2O <-> L-alanine + L-glutamine  (cytosol)
   Genes: BN1711_RS01280 or (BN1711_RS10570 or BN1711_RS10890 or BN1711_RS03900) or BN1711_RS01400 or BN1711_RS01400

3. Hydrolysis of L-alanyl-L-glutamate, EC 3.4.11.23
   L-alanyl-L-glutamate + H2O <-> L-alanine + L-glutamate  (cytosol)
   Genes: BN1711_RS01280 or (BN1711_RS10570 or BN1711_RS03900 or BN1711_RS10890) or BN1711_RS01400 or BN1711_RS01400

4. Hydrolysis of L-alanylglycine, EC 3.4.11.23
   L-alanylglycine + H2O <-> L-alanine + Glycine  (cytosol)
   Genes: BN1711_RS01280 or (BN1711_RS10570 or BN1711_RS03900 or BN1711_RS10890) or BN1711_RS01400 or BN1711_RS01400

5. Hydrolysis of L-alanyl-L-histidine, EC 3.4.11.23
   L-alanyl-L-histidine + H2O <-> L-alanine + L-histidine  (cytosol)
   Genes: BN1711_RS01280 or (BN1711_RS03900 or BN1711_RS10890 or BN1711_RS10570) or BN1711_RS01400 or BN1711_RS01400

6. Hydrolysis of L-alanyl-L-leucine, EC 3.4.11.23
   L-alanyl-L-leucine + H2O <-> L-alanine + L-leucine  (cytosol)
   Genes: BN1711_RS01280 or (BN1711_RS03900 or BN1711_RS10890 or BN1711_RS10570) or BN1711_RS01400 or BN1711_RS01400

7. Hydrolysis of L-alanyl-L-threonine, EC 3.4.11.23
   L-alanyl-L-threonine + H2O <-> L-alanine + L-threonine  (cytosol)
   Genes: BN1711_RS01280 or (BN1711_RS10570 or BN1711_RS10890 or BN1711_RS03900) or BN1711_RS01400 or BN1711_RS01400

8. Hydrolysis of L-methionyl-L-alanine, EC 3.4.11.23
   H2O + L-methionyl-L-alanine <-> L-alanine + L-methionine  (cytosol)
   Genes: BN1711_RS01280 or (BN1711_RS10890 or BN1711_RS03900 or BN1711_RS10570) or BN1711_RS01400 or BN1711_RS01400

9. Hydrolysis of Glycyl-L-methionine, EC 3.4.11.23
   Glycyl-L-methionine + H2O <-> Glycine + L-methionine  (cytosol)
   Genes: BN1711_RS01280 or (BN1711_RS10890 or BN1711_RS03900 or BN1711_RS10570) or BN1711_RS01400 or BN1711_RS01400

10. Hydrolysis of Glycyl-L-asparagine, EC 3.4.11.23
   Glycyl-L-asparagine + H2O <-> L-asparagine + Glycine  (cytosol)
   Genes: BN1711_RS01280 or (BN1711_RS10890 or BN1711_RS03900 or BN1711_RS10570) or BN1711_RS01400 or BN1711_RS01400

11. Hydrolysis of Glycyl-L-aspartate, EC 3.4.11.23
   Glycyl-L-aspartate + H2O <-> L-aspartate + Glycine  (cytosol)
   Genes: BN1711_RS01280 or (BN1711_RS10890 or BN1711_RS03900 or BN1711_RS10570) or BN1711_RS01400 or BN1711_RS01400

12. Hydrolysis of Glycyl-L-glutamine, EC 3.4.11.23
   Glycyl-L-glutamine + H2O <-> L-glutamine + Glycine  (cytosol)
   Genes: BN1711_RS01280 or (BN1711_RS10570 or BN1711_RS10890 or BN1711_RS03900) or BN1711_RS01400 or BN1711_RS01400

13. Hydrolysis of Glycyl-L-glutamate, EC 3.4.11.23
   Glycyl-L-glutamate + H2O <-> L-glutamate + Glycine  (cytosol)
   Genes: BN1711_RS01280 or (BN1711_RS10890 or BN1711_RS03900 or BN1711_RS10570) or BN1711_RS01400 or BN1711_RS01400

14. Hydrolysis of Glycylleucine, EC 3.4.11.2
   Glycylleucine + H2O <-> Glycine + L-leucine  (cytosol)
   Genes: BN1711_RS01280 or (BN1711_RS10570 or BN1711_RS10890 or BN1711_RS03900) or BN1711_RS01400 or BN1711_RS01400

15. Hydrolysis of Glycylphenylalanine, EC 3.4.11.2
   Glycylphenylalanine + H2O <-> Glycine + L-phenylalanine  (cytosol)
   Genes: BN1711_RS01280 or (BN1711_RS10890 or BN1711_RS03900 or BN1711_RS10570) or BN1711_RS01400 or BN1711_RS01400

16. Hydrolysis of Prolylglycine, EC 3.4.13.18
   Glycylproline + H2O <-> Glycine + L-proline  (cytosol)
   Genes: BN1711_RS01280 or (BN1711_RS10570 or BN1711_RS03900 or BN1711_RS10890) or BN1711_RS01400 or BN1711_RS01400

17. Hydrolysis of Glycyl-L-tyrosine, EC 3.4.11.23
   Glycyl-L-tyrosine + H2O <-> Glycine + L-tyrosine  (cytosol)
   Genes: BN1711_RS01280 or (BN1711_RS10570 or BN1711_RS03900 or BN1711_RS10890) or BN1711_RS01400 or BN1711_RS01400

18. Gly-Cys aminopeptidase
   Gly-Cys + H2O -> L-cysteine + Glycine  (cytosol)
   Genes: BN1711_RS01280 or (BN1711_RS03900 or BN1711_RS10890 or BN1711_RS10570) or BN1711_RS01400 or BN1711_RS01400

Genes: BN1711_RS01280, BN1711_RS03900, BN1711_RS10890, BN1711_RS10570, BN1711_RS01400